Regulon: Medtr1g017350 targets
Species: Medicago truncatula
Database: PlantRegMap
Method: promoter motif matches that lie in conserved elements or pass the FunTFBS conservation filter

Targets with a functional binding site (FunTFBS) (158):
Medtr3g091190, Medtr8g091370, Medtr1g016170, Medtr1g087500, Medtr4g119630, Medtr1g085240, Medtr5g034440, Medtr1g054285, Medtr8g028710, Medtr5g026910, Medtr4g071900, Medtr3g088675, Medtr7g088070, Medtr4g063500, Medtr1g090250, Medtr3g087590, Medtr8g102300, Medtr2g058470, Medtr4g100510, Medtr7g032240, Medtr6g015350, Medtr0001s0190, Medtr1g085100, Medtr3g107810, Medtr8g037205,
Medtr4g105120, Medtr4g080350, Medtr5g020230, Medtr8g066340, Medtr2g064650, Medtr4g114690, Medtr2g034810, Medtr3g023110, Medtr5g056550, Medtr7g111330, Medtr6g083900, Medtr1g074230, Medtr3g105950, Medtr3g086630, Medtr3g085400, Medtr0172s0010, Medtr5g045370, Medtr8g028150, Medtr7g111350, Medtr8g102160, Medtr7g018280, Medtr8g107440, Medtr2g087590, Medtr2g008750, Medtr3g110330,
Medtr8g009190, Medtr3g099767, Medtr4g129620, Medtr3g462150, Medtr7g101290, Medtr7g077420, Medtr8g080000, Medtr5g066320, Medtr8g071300, Medtr3g093050, Medtr1g115490, Medtr8g104410, Medtr3g077950, Medtr3g090760, Medtr3g109250, Medtr4g104360, Medtr7g092420, Medtr3g103090, Medtr2g090060, Medtr1g054175, Medtr1g025500, Medtr1g061730, Medtr7g018170, Medtr8g092170, Medtr1g090663,
Medtr1g009900, Medtr1g100787, Medtr5g080680, Medtr8g066460, Medtr8g014030, Medtr3g103050, Medtr4g095490, Medtr8g093620, Medtr4g134210, Medtr5g027790, Medtr8g024790, Medtr8g069760, Medtr4g113600, Medtr7g109070, Medtr4g010100, Medtr2g026670, Medtr5g023830, Medtr3g073320, Medtr3g067715, Medtr1g100623, Medtr8g024340, Medtr2g024140, Medtr1g075320, Medtr6g016680, Medtr7g108775,
Medtr3g115560, Medtr2g014040, Medtr3g114780, Medtr4g033230, Medtr5g084550, Medtr4g014670, Medtr2g082910, Medtr7g111380, Medtr4g033265, Medtr2g034550, Medtr1g102580, Medtr3g100690, Medtr7g116150, Medtr4g066100, Medtr6g085070, Medtr2g026130, Medtr0041s0100, Medtr7g109920, Medtr3g100270, Medtr1g018180, Medtr8g012620, Medtr5g077700, Medtr1g090723, Medtr2g013370, Medtr3g110108,
Medtr2g450680, Medtr2g020240, Medtr1g083790, Medtr7g093160, Medtr1g026110, Medtr7g095960, Medtr4g094508, Medtr5g007030, Medtr6g090535, Medtr4g048040, Medtr3g047380, Medtr2g093790, Medtr3g097240, Medtr3g115220, Medtr6g016500, Medtr4g104620, Medtr6g084640, Medtr3g028190, Medtr3g116770, Medtr2g101820, Medtr3g115240, Medtr4g131010, Medtr5g007713, Medtr7g092820, Medtr1g103070,
Medtr3g085850, Medtr4g005050, Medtr4g013205, Medtr5g010060, Medtr1g017170, Medtr2g087820, Medtr0008s0470, Medtr1g069960

Targets with a motif in a conserved element (275):
Medtr0001s0480 Medtr0016s0020 Medtr0019s0100 Medtr0021s0190 Medtr0021s0200 Medtr0052s0060 Medtr0052s0070 Medtr0052s0080 Medtr0052s0100 Medtr0052s0120 Medtr0055s0090 Medtr0055s0120 Medtr0152s0120 Medtr0512s0010 Medtr0515s0020 Medtr0535s0060 Medtr1g007280 Medtr1g013600 Medtr1g014270 Medtr1g016760 Medtr1g017340 Medtr1g019990 Medtr1g021990 Medtr1g028560 Medtr1g034340
Medtr1g037460 Medtr1g047370 Medtr1g057650 Medtr1g059840 Medtr1g060310 Medtr1g061895 Medtr1g067350 Medtr1g068970 Medtr1g071260 Medtr1g073300 Medtr1g076190 Medtr1g081710 Medtr1g083400 Medtr1g084140 Medtr1g086050 Medtr1g090350 Medtr1g090530 Medtr1g094035 Medtr1g094045 Medtr1g098700 Medtr1g101600 Medtr1g102730 Medtr1g104710 Medtr1g109570 Medtr1g110760
Medtr1g112940 Medtr1g113960 Medtr1g115950 Medtr1g116947 Medtr2g006290 Medtr2g013580 Medtr2g015430 Medtr2g016030 Medtr2g016150 Medtr2g022900 Medtr2g023890 Medtr2g030620 Medtr2g032050 Medtr2g035950 Medtr2g040760 Medtr2g040780 Medtr2g041700 Medtr2g042720 Medtr2g043050 Medtr2g043230 Medtr2g049420 Medtr2g065540 Medtr2g070460 Medtr2g071620 Medtr2g073370
Medtr2g074950 Medtr2g077970 Medtr2g078060 Medtr2g078780 Medtr2g080010 Medtr2g080300 Medtr2g082570 Medtr2g084245 Medtr2g089140 Medtr2g092980 Medtr2g093680 Medtr2g096010 Medtr2g103950 Medtr2g103960 Medtr2g436340 Medtr2g450170 Medtr3g010160 Medtr3g024060 Medtr3g028460 Medtr3g028740 Medtr3g035130 Medtr3g061520 Medtr3g063050 Medtr3g064700 Medtr3g067415
Medtr3g067875 Medtr3g069570 Medtr3g075230 Medtr3g078110 Medtr3g083600 Medtr3g085155 Medtr3g086170 Medtr3g086910 Medtr3g086940 Medtr3g090955 Medtr3g093420 Medtr3g094740 Medtr3g094770 Medtr3g096525 Medtr3g098960 Medtr3g099010 Medtr3g099620 Medtr3g100480 Medtr3g101740 Medtr3g102180 Medtr3g103360 Medtr3g104810 Medtr3g105595 Medtr3g108700 Medtr3g109280
Medtr3g110048 Medtr3g110460 Medtr3g110630 Medtr3g112380 Medtr3g113090 Medtr3g114870 Medtr3g116760 Medtr3g408390 Medtr3g436390 Medtr3g465470 Medtr3g491890 Medtr4g006070 Medtr4g007710 Medtr4g009960 Medtr4g011020 Medtr4g011910 Medtr4g033275 Medtr4g035855 Medtr4g061580 Medtr4g069840 Medtr4g072980 Medtr4g073410 Medtr4g075290 Medtr4g078730 Medtr4g081130
Medtr4g084280 Medtr4g089135 Medtr4g093030 Medtr4g094715 Medtr4g094885 Medtr4g098530 Medtr4g098740 Medtr4g101450 Medtr4g102790 Medtr4g108370 Medtr4g111935 Medtr4g114120 Medtr4g122830 Medtr4g124650 Medtr4g124800 Medtr4g129270 Medtr4g131060 Medtr4g131670 Medtr4g132080 Medtr4g134400 Medtr4g451295 Medtr5g004940 Medtr5g009170 Medtr5g015210 Medtr5g015480
Medtr5g018010 Medtr5g023170 Medtr5g023180 Medtr5g024340 Medtr5g024920 Medtr5g026510 Medtr5g029650 Medtr5g029910 Medtr5g032060 Medtr5g059410 Medtr5g060470 Medtr5g064117 Medtr5g076960 Medtr5g080940 Medtr5g081950 Medtr5g082130 Medtr5g086945 Medtr5g094650 Medtr5g095740 Medtr6g024145 Medtr6g027700 Medtr6g027710 Medtr6g036610 Medtr6g041980 Medtr6g084120
Medtr6g088500 Medtr6g472100 Medtr6g472260 Medtr7g013730 Medtr7g022840 Medtr7g029115 Medtr7g029405 Medtr7g035095 Medtr7g035300 Medtr7g035350 Medtr7g064810 Medtr7g069250 Medtr7g069980 Medtr7g072310 Medtr7g080450 Medtr7g087970 Medtr7g090930 Medtr7g093360 Medtr7g094940 Medtr7g098250 Medtr7g100335 Medtr7g103030 Medtr7g103280 Medtr7g106310 Medtr7g109350
Medtr7g110790 Medtr7g111020 Medtr7g111260 Medtr7g113100 Medtr7g113640 Medtr7g113830 Medtr7g114660 Medtr7g116540 Medtr7g118260 Medtr7g446190 Medtr8g005430 Medtr8g005550 Medtr8g006580 Medtr8g006605 Medtr8g012240 Medtr8g016390 Medtr8g019480 Medtr8g021170 Medtr8g028410 Medtr8g028480 Medtr8g031000 Medtr8g032290 Medtr8g040080 Medtr8g046180 Medtr8g058520
Medtr8g058530 Medtr8g062240 Medtr8g063200 Medtr8g063410 Medtr8g063820 Medtr8g075190 Medtr8g077510 Medtr8g077570 Medtr8g077950 Medtr8g080180 Medtr8g088720 Medtr8g089110 Medtr8g089420 Medtr8g090215 Medtr8g093460 Medtr8g093760 Medtr8g093840 Medtr8g096310 Medtr8g096700 Medtr8g096930 Medtr8g099025 Medtr8g099535 Medtr8g104980 Medtr8g447090 Medtr8g463150
